Oxidative phosphorylation in Physeter macrocephalus

Class: Energy metabolism. Proteins placed by automatic annotation (unreviewed entries).

Member: cytochrome-c oxidase (EC 7.1.1.9). Genes: COX1 (KEF67_p11, Q9MET4), COI (W8D092)
  4 Fe(II)-[cytochrome c] + O2 + 8 H(+)(in) = 4 Fe(III)-[cytochrome c] + 2 H2O + 4 H(+)(out) [RHEA:11436]
Other members. Genes: COX6A2 (A0A2Y9F6L3), COX5A (A0A2Y9FA13), COX7B2 (A0A2Y9FAS6), COX7C (A0A2Y9FB51), COX7B (A0A2Y9FF54), COX6A1 (A0A2Y9FT46), COX8A (A0A2Y9TFK2), COX4I1 (A0A455ACF7), COX4I2 (A0A455C2Z3)
